MapMan bin: amino acid metabolism > synthesis > glutamate family > proline > delta 1-pyrroline-5-carboxylate synthetase;amino acid metabolism
Species: Chlamydomonas reinhardtii
Database: MapMan bin assignment (MapMan 3, JGI v5.5)
Parent bin: amino acid metabolism > synthesis > glutamate family > proline
Child terms with annotated genes: amino acid metabolism > synthesis > glutamate family > proline > delta 1-pyrroline-5-carboxylate synthetase;amino acid metabolism > synthesis (3)

amino acid metabolism > synthesis > glutamate family > proline > delta 1-pyrroline-5-carboxylate synthetase;amino acid metabolism > synthesis (3):
CHLRE_17g705700v5, CHLRE_03g146527v5, CHLRE_17g705850v5
